Phospholipid metabolism in Deinococcus soli (ex Cha et al. 2016)

Class: Lipid metabolism. Proteins placed by automatic annotation (unreviewed entries).

Member: acyl phosphate:glycerol-3-phosphate acyltransferase (EC 2.3.1.275). Genes: plsY (SY84_12520, A0A0F7JQU0), plsY (SY84_15440, A0A0F7JQZ8)
  an acyl phosphate + sn-glycerol 3-phosphate = a 1-acyl-sn-glycero-3-phosphate + phosphate [RHEA:34075]
Member: phosphate acyltransferase (EC 2.3.1.274). Genes: plsX (SY84_14555, A0A0F7JTR0)
  a fatty acyl-[ACP] + phosphate = an acyl phosphate + holo-[ACP] [RHEA:42292]
